Cytoskeleton organisation > actin and tubulin folding > CCT chaperonin folding complex > subunit theta (CCT8)
Oropetium thomaeum, MapMan bin assignment (PLAZA 5.0)

Identifier: 20.3.1.8
Parent bin: Cytoskeleton organisation > actin and tubulin folding > CCT chaperonin folding complex

Genes assigned to this bin (2):
- Ot_Chr4_g08417
- Ot_Chr5_gn35954
